Organism: Janthinobacterium svalbardense. Proteins placed by automatic annotation (unreviewed entries).

Sub-pathway: pyridoxine 5'-phosphate from D-erythrose 4-phosphate
Step 3 of 5: phosphoserine transaminase (EC 2.6.1.52). Genes: serC (CNX70_08150, A0A290WTD0)
  4-(phosphooxy)-L-threonine + 2-oxoglutarate = (R)-3-hydroxy-2-oxo-4-phosphooxybutanoate + L-glutamate [RHEA:16573]
  O-phospho-L-serine + 2-oxoglutarate = 3-phosphooxypyruvate + L-glutamate [RHEA:14329]
Step 4 of 5: 4-hydroxythreonine-4-phosphate dehydrogenase (EC 1.1.1.262). Genes: pdxA (CNX70_27200, A0A290X2U2)
  4-(phosphooxy)-L-threonine + NAD(+) = 3-amino-2-oxopropyl phosphate + CO2 + NADH [RHEA:32275]
Step 5 of 5: pyridoxine 5'-phosphate synthase (EC 2.6.99.2). Genes: pdxJ (CNX70_20045, A0A290WZZ7), pdxJ (CNX70_24715, A0A290X1L1)
  3-amino-2-oxopropyl phosphate + 1-deoxy-D-xylulose 5-phosphate = pyridoxine 5'-phosphate + phosphate + 2 H2O + H(+) [RHEA:15265]

Pathway: pyridoxine 5'-phosphate biosynthesis (cofactor biosynthesis) in Janthinobacterium svalbardense.
